Organism: Eikenella longinqua. Proteins placed by automatic annotation (unreviewed entries).

Sub-pathway: acetyl-CoA from acetate
Step 1 of 2: acetate kinase (EC 2.7.2.1). Genes: ackA (A7P95_00325, A0A1A9S3J2)
  acetate + ATP = acetyl phosphate + ADP [RHEA:11352]
Step 2 of 2: phosphate acetyltransferase (EC 2.3.1.8). Genes: A7P95_01625 (A0A1A9S362)
  acetyl-CoA + phosphate = acetyl phosphate + CoA [RHEA:19521]

Pathway: acetyl-CoA biosynthesis (metabolic intermediate biosynthesis) in Eikenella longinqua.
